Organism: Halorubrum kocurii JCM 14978. Proteins placed by automatic annotation (unreviewed entries).

Other members. Genes: C468_08259 (M0P4U1)

Pathway: fatty acid beta-oxidation (lipid metabolism) in Halorubrum kocurii JCM 14978.
